L-leucine biosynthesis in Hymenobacter coccineus

Class: Amino-acid biosynthesis. Proteins placed by automatic annotation (unreviewed entries).

Sub-pathway: L-leucine from 3-methyl-2-oxobutanoate
Step 2 of 4: 3-isopropylmalate dehydratase (EC 4.2.1.33). Genes: leuD (BEN49_07560, A0A1G1TGU2), leuC (BEN49_07555, A0A1G1TGW1)
  (2R,3S)-3-isopropylmalate = (2S)-2-isopropylmalate [RHEA:32287]
Step 3 of 4: 3-isopropylmalate dehydrogenase (EC 1.1.1.85). Genes: leuB (BEN49_07565, A0A1G1TGS9)
  (2R,3S)-3-isopropylmalate + NAD(+) = 4-methyl-2-oxopentanoate + CO2 + NADH [RHEA:32271]
Step 4 of 4: branched-chain-amino-acid transaminase (EC 2.6.1.42). Genes: BEN49_15150 (A0A1G1SSM1)
  L-valine + 2-oxoglutarate = 3-methyl-2-oxobutanoate + L-glutamate [RHEA:24813]
  L-leucine + 2-oxoglutarate = 4-methyl-2-oxopentanoate + L-glutamate [RHEA:18321]
  L-isoleucine + 2-oxoglutarate = (S)-3-methyl-2-oxopentanoate + L-glutamate [RHEA:24801]
